L-proline biosynthesis in Amorphotheca resinae ATCC 22711

Class: Amino-acid biosynthesis. Proteins placed by automatic annotation (unreviewed entries).

Sub-pathway: L-glutamate 5-semialdehyde from L-glutamate
Step 2 of 2: glutamate-5-semialdehyde dehydrogenase (EC 1.2.1.41). Genes: M430DRAFT_14560 (A0A2T3BCZ1)
  L-glutamate 5-semialdehyde + phosphate + NADP(+) = L-glutamyl 5-phosphate + NADPH + H(+) [RHEA:19541]

Sub-pathway: L-glutamate 5-semialdehyde from L-ornithine
Step 1 of 1: ornithine aminotransferase (EC 2.6.1.13). Genes: M430DRAFT_200493 (A0A2T3BAI7)
  a 2-oxocarboxylate + L-ornithine = L-glutamate 5-semialdehyde + an L-alpha-amino acid [RHEA:13877]
